Organism: Marinobacterium marinum. Proteins placed by automatic annotation (unreviewed entries).

Member: UDP-N-acetylglucosamine diphosphorylase (EC 2.7.7.23); glucosamine-1-phosphate N-acetyltransferase (EC 2.3.1.157). Genes: glmU (H1S06_10975, A0A7W1WZA4)
  N-acetyl-alpha-D-glucosamine 1-phosphate + UTP + H(+) = UDP-N-acetyl-alpha-D-glucosamine + diphosphate [RHEA:13509]
  alpha-D-glucosamine 1-phosphate + acetyl-CoA = N-acetyl-alpha-D-glucosamine 1-phosphate + CoA + H(+) [RHEA:13725]
Member: UDP-3-O-(3-hydroxymyristoyl)glucosamine N-acyltransferase (EC 2.3.1.191). Genes: lpxD (H1S06_10565, A0A7W1WYX4)
  a UDP-3-O-[(3R)-3-hydroxyacyl]-alpha-D-glucosamine + a (3R)-hydroxyacyl-[ACP] = a UDP-2-N,3-O-bis[(3R)-3-hydroxyacyl]-alpha-D-glucosamine + holo-[ACP] + H(+) [RHEA:53836]
Member: lipid-A-disaccharide synthase (EC 2.4.1.182). Genes: lpxB (H1S06_10550, A0A7W2AC60)
  a lipid X + a UDP-2-N,3-O-bis[(3R)-3-hydroxyacyl]-alpha-D-glucosamine = a lipid A disaccharide + UDP + H(+) [RHEA:67828]

Pathway: LPS lipid A biosynthesis (bacterial outer membrane biogenesis) in Marinobacterium marinum.
